Phosphatidylethanolamine biosynthesis in Nibribacter ruber

Class: Phospholipid metabolism. Proteins placed by automatic annotation (unreviewed entries).

Sub-pathway: phosphatidylethanolamine from CDP-diacylglycerol
Step 2 of 2: phosphatidylserine decarboxylase (EC 4.1.1.65). Genes: psd (GU926_13075, A0A6P1P0C9)
  a 1,2-diacyl-sn-glycero-3-phospho-L-serine + H(+) = a 1,2-diacyl-sn-glycero-3-phosphoethanolamine + CO2 [RHEA:20828]
